# Sulfur metabolism - Actinocatenispora thailandica
KEGG pathway atl00920
Organism: Actinocatenispora thailandica (Prokaryotes > Bacteria > Actinomycetota > Actinocatenispora)
The steps and any description are KEGG's general ones. This genome's genes are matched to them by orthology.
Class: Metabolism > Energy metabolism

Sulfur is an essential element for life and the metabolism of organic sulfur compounds plays an important role in the global sulfur cycle. Sulfur occurs in various oxidation states ranging from +6 in sulfate to -2 in sulfide (H2S). Sulfate reduction can occur in both an energy consuming assimilatory pathway and an energy producing dissimilatory pathway. The assimilatory pathway, which is found in a wide range of organisms, produces reduced sulfur compounds for the biosynthesis of S-containing amino acids and does not lead to direct excretion of sulfide. In the dissimilatory pathway, which is restricted to obligatory anaerobic bacterial and archaeal lineages, sulfate (or sulfur) is the terminal electron acceptor of the respiratory chain producing large quantities of inorganic sulfide. Both pathways start from the activation of sulfate by reaction with ATP to form adenylyl sulfate (APS). In the assimilatory pathway APS is converted to 3'-phosphoadenylyl sulfate (PAPS) and then reduced to sulfite, and sulfite is further reduced to sulfide by the assimilatory sulfite reductase. In the dissimilatory pathway APS is directly reduced to sulfite, and sulfite is further reduced to sulfide by the dissimilatory sulfite reductase. The capacity for oxidation of sulfur is quite widespread among bacteria and archaea, comprising phototrophs and chemolithoautotrophs. The SOX (sulfur-oxidation) system is a well-known sulfur oxidation pathway and is found in both photosynthetic and non-photosynthetic sulfur-oxidizing bacteria. Green sulfur bacteria and purple sulfur bacteria carry out anoxygenic photosynthesis with reduced sulfur compounds such as sulfide and elemental sulfur, as well as thiosulfate (in some species with the SOX system), as the electron donor for photoautotrophic growth. In some chemolithoautotrophic sulfur oxidizers (such as Thiobacillus denitrificans), it has been suggested that dissimilatory sulfur reduction enzymes operate in the reverse direction, forming a sulfur oxidation pathway from sulfite to APS and then to sulfate.

Assimilatory sulfate reduction, sulfate => H2S (module M00176, partly present)
1. Sulfate <=> Adenylyl sulfate. ATP + Sulfate <=> Diphosphate + Adenylyl sulfate (R00529, EC 2.7.7.4). Catalysed by sulfate adenylyltransferase subunit 1: Athai_04640; sulfate adenylyltransferase subunit 2: cysD (Athai_04630); sulfate adenylyltransferase: sopT (Athai_04800).
2. Adenylyl sulfate => 3'-Phosphoadenylyl sulfate. Reaction R00509. No gene is listed for this step.
3. 3'-Phosphoadenylyl sulfate => Sulfite. Thioredoxin + 3'-Phosphoadenylyl sulfate <=> Thioredoxin disulfide + Sulfite + Adenosine 3',5'-bisphosphate (R02021, EC 1.8.4.8). Catalysed by phosphoadenosine phosphosulfate reductase: cysH (Athai_43880).
4. Sulfite <=> Hydrogen sulfide. Hydrogen sulfide + 6 Oxidized ferredoxin + 3 H2O <=> Sulfite + 6 Reduced ferredoxin + 6 H+ (R00859, EC 1.8.7.1). Catalysed by sulfite reductase (ferredoxin): nirA (Athai_43900).

Further reactions
- O-Acetyl-L-serine + Hydrogen sulfide => L-Cysteine. O-Acetyl-L-serine + Hydrogen sulfide <=> L-Cysteine + Acetate (R00897, EC 2.5.1.47). Catalysed by cysteine synthase: Athai_55780.
- Thiosulfate => Tetrathionate. 2 Thiosulfate + Decylubiquinone <=> Tetrathionate + Decylubiquinol (R07177, EC 1.8.5.2). Catalysed by thiosulfate dehydrogenase (quinone) large subunit: Athai_67900.
- 3'-Phosphoadenylyl sulfate => Adenylyl sulfate. 3'-Phosphoadenylyl sulfate + H2O <=> Adenylyl sulfate + Orthophosphate (R00508, EC 3.1.3.7). Catalysed by 3'(2'), 5'-bisphosphate nucleotidase: Athai_04620; bifunctional oligoribonuclease and PAP phosphatase NrnA: Athai_23660.
- O-Succinyl-L-homoserine + Hydrogen sulfide => Succinate + L-Homocysteine. O-Succinyl-L-homoserine + Hydrogen sulfide <=> L-Homocysteine + Succinate (R01288, EC 2.5.1.48). Catalysed by cystathionine gamma-synthase: Athai_05470.
- Hydrogen sulfide => Polysulfide. n Hydrogen sulfide + n Quinone <=> Polysulfide + n Hydroquinone (R10152, EC 1.8.5.4). Catalysed by sulfide:quinone oxidoreductase: Athai_15250.
- Thiosulfate => Sulfite. Thiosulfate + Cyanide ion <=> Sulfite + Thiocyanate (R01931, EC 2.8.1.1). Catalysed by thiosulfate/3-mercaptopyruvate sulfurtransferase: Athai_00540, sseA (Athai_20700).
- Alkanesulfonate => Sulfite. Alkanesulfonate + Reduced FMN + Oxygen <=> Aldehyde + FMN + Sulfite + H2O (R07210, EC 1.14.14.5). Catalysed by FMN reductase: Athai_57770.
- Methanesulfonic acid => Sulfite. Methanesulfonic acid + Reduced FMN + Oxygen <=> FMN + Sulfite + H2O + Formaldehyde (R10206, EC 1.14.14.34, 1.14.14.5). Catalysed by FMN reductase: Athai_57770.

Other genes on the map
- ssuA (Athai_26870): nitrate ABC transporter substrate-binding protein [K15553]
- ssuC (Athai_26860): ABC transporter permease [K15554]
- ssuB (Athai_26850): mannosyltransferase [K15555; EC 7.6.2.14]
